A KEGG organism pathway
Organism: Streptomyces marincola (Prokaryotes > Bacteria > Actinomycetota > Streptomyces)
Derived from the reference map by orthology, which does not show that the pathway is active here.

Reactions
* L-Glutamate => gamma-L-Glutamyl-L-cysteine. ATP + L-Glutamate + L-Cysteine <=> ADP + Orthophosphate + gamma-L-Glutamyl-L-cysteine (R00894, EC 6.3.2.2). Catalysed by glutamate---cysteine ligase: CAG99_16340; glutamate---cysteine ligase / carboxylate-amine ligase: CAG99_03495.
* 5-Oxoproline => L-Glutamate. ATP + 5-Oxoproline + 2 H2O <=> ADP + Orthophosphate + L-Glutamate (R00251, EC 3.5.2.9). Catalysed by 5-oxoprolinase (ATP-hydrolysing) subunit A: CAG99_24330.
* Glutathione => Cys-Gly + L-Glutamate. Glutathione + H2O <=> Cys-Gly + L-Glutamate (R00494, EC 3.4.19.13). Catalysed by gamma-glutamyltranspeptidase / glutathione hydrolase: CAG99_03085.
* Cys-Gly => Glycine + L-Cysteine. Cys-Gly + H2O <=> L-Cysteine + Glycine (R00899, EC 3.4.11.1, 3.4.11.2). Catalysed by leucyl aminopeptidase: CAG99_22295; aminopeptidase N: CAG99_19030, CAG99_19045, CAG99_23030.
* Glutathione + L-Amino acid => (5-L-Glutamyl)-L-amino acid + Cys-Gly. Glutathione + L-Amino acid <=> Cys-Gly + (5-L-Glutamyl)-L-amino acid (R01262, EC 2.3.2.2). Catalysed by gamma-glutamyltranspeptidase / glutathione hydrolase: CAG99_03085.
* R-S-Glutathione => R-S-Cysteinylglycine + L-Glutamate. R-S-Glutathione + H2O <=> R-S-Cysteinylglycine + L-Glutamate (R03916, EC 2.3.2.2). Catalysed by gamma-glutamyltranspeptidase / glutathione hydrolase: CAG99_03085.
* R-S-Cysteinylglycine => S-Substituted L-cysteine + Glycine. R-S-Cysteinylglycine + H2O <=> S-Substituted L-cysteine + Glycine (R04951, EC 3.4.11.1, 3.4.11.2). Catalysed by leucyl aminopeptidase: CAG99_22295; aminopeptidase N: CAG99_19030, CAG99_19045, CAG99_23030.
* NADP+ => NADPH. Isocitrate + NADP+ <=> 2-Oxoglutarate + CO2 + NADPH + H+ (R00267, EC 1.1.1.42). Catalysed by isocitrate dehydrogenase: CAG99_00960.
* NADP+ => NADPH. 6-Phospho-D-gluconate + NADP+ <=> D-Ribulose 5-phosphate + CO2 + NADPH + H+ (R01528, EC 1.1.1.44). Catalysed by 6-phosphogluconate dehydrogenase: CAG99_01240, CAG99_13550.
* NADP+ => NADPH. beta-D-Glucose 6-phosphate + NADP+ <=> D-Glucono-1,5-lactone 6-phosphate + NADPH + H+ (R02736, EC 1.1.1.363, 1.1.1.49). Catalysed by glucose-6-phosphate 1-dehydrogenase: CAG99_23290.
* Putrescine => Spermidine. S-Adenosylmethioninamine + Putrescine <=> 5'-Methylthioadenosine + Spermidine (R01920, EC 2.5.1.16). Catalysed by spermidine synthase: CAG99_12565, CAG99_20470.
* Cadaverine => Aminopropylcadaverine. S-Adenosylmethioninamine + Cadaverine <=> 5'-Methylthioadenosine + Aminopropylcadaverine (R08359, EC 2.5.1.16). Catalysed by spermidine synthase: CAG99_12565, CAG99_20470.

Name of this pathway: Glutathione metabolism - Streptomyces marincola
KEGG pathway smao00480
Class: Metabolism > Metabolism of other amino acids
